A KEGG organism pathway
Organism: Shewanella livingstonensis (Prokaryotes > Bacteria > other Gammaproteobacteria > Shewanella)
Derived from the reference map by orthology, which does not show that the pathway is active here.

[Reactions]
  D-Glucose 1-phosphate => dTDP-glucose. dTTP + D-Glucose 1-phosphate <=> Diphosphate + dTDP-glucose (R02328, EC 2.7.7.24). Catalysed by glucose-1-phosphate thymidylyltransferase: rfbA (EGC82_16275), rfbA (EGC82_16370).
  dTDP-glucose => dTDP-4-oxo-6-deoxy-D-glucose. dTDP-glucose <=> dTDP-4-oxo-6-deoxy-D-glucose + H2O (R06513, EC 4.2.1.46). Catalysed by dTDP-glucose 4,6-dehydratase: rfbB (EGC82_16280), rfbB (EGC82_16375).

This pathway is Acarbose and validamycin biosynthesis - Shewanella livingstonensis.
KEGG pathway slj00525
Class: Metabolism > Biosynthesis of other secondary metabolites
